Galactose metabolism in Chryseobacterium nematophagum

Class: Carbohydrate metabolism. Proteins placed by automatic annotation (unreviewed entries).

Member: UDP-glucose 4-epimerase (EC 5.1.3.2). Genes: galE (D1632_09300, A0A3M7LAL1)
  UDP-alpha-D-glucose = UDP-alpha-D-galactose [RHEA:22168]
